# RNA biosynthesis > transcriptional regulation > C2C2 transcription factor superfamily

Organism: Solanum lycopersicum
Source: MapMan bin assignment (PLAZA 5.0)

RNA biosynthesis > transcriptional regulation > C2C2 transcription factor superfamily > transcription factor (BBX-DBB) (8):
- CIP1 (CONSTANS interacting protein 1)
- LOC101247504 (B-box zinc finger protein 20)
- LOC101249106 (B-box zinc finger protein 22)
- LOC101251580 (B-box zinc finger protein 21)
- LOC101253977 (B-box zinc finger protein 22-like)
- Solyc01g110180.4
- Solyc01g110370.4
- Solyc02g084420.3

RNA biosynthesis > transcriptional regulation > C2C2 transcription factor superfamily > transcription factor (BBX-CO) (19):
- LOC101257930 (zinc finger protein CONSTANS-LIKE 9-like)
- Solyc02g089500.4
- LOC101255506 (protein CHLOROPLAST IMPORT APPARATUS 2)
- CO1 (CONSTANS 1)
- LOC101254370 (zinc finger protein CONSTANS-LIKE 16)
- LOC101258781 (zinc finger protein CONSTANS-LIKE 13)
- LOC101253772 (putative zinc finger protein At1g68190)
- CO3 (CONSTANS 3)
- LOC101265452 (zinc finger protein CONSTANS-LIKE 4)
- LOC101254368 (zinc finger protein CONSTANS-LIKE 4)
- LOC100191137 (CONSTANS-like protein)
- Solyc08g006530.4
- LOC101256821 (zinc finger protein CONSTANS-LIKE 16)
- LOC101253781 (zinc finger protein CONSTANS-LIKE 16-like)
- LOC101255581 (zinc finger protein CONSTANS-LIKE 16)
- Solyc05g020020.4
- LOC101255001 (zinc finger protein CONSTANS-LIKE 12-like)
- Solyc07g045180.4
- LOC101254090 (zinc finger protein CONSTANS-LIKE 14-like)

RNA biosynthesis > transcriptional regulation > C2C2 transcription factor superfamily > GATA trancription factor families (30):
LOC101246747 LOC101247269 LOC101247728 LOC101249335 LOC101250294 LOC101251289 LOC101251496 LOC101251931 LOC101258142 LOC101258225 LOC101258380 LOC101260660 LOC101260878 LOC101261657 LOC101262132 LOC101265416 LOC101266030 LOC101266764 LOC101267350 LOC101268621 Solyc01g060490.4 Solyc02g062380.3 Solyc02g062760.4 Solyc02g084590.4 Solyc04g076530.3
Solyc05g053500.4 Solyc09g091250.4 Solyc10g047640.3 Solyc11g069510.3 Solyc12g008830.3

RNA biosynthesis > transcriptional regulation > C2C2 transcription factor superfamily > transcription factor (YABBY) (9):
- CRCb (protein CRABS CLAW-like)
- INO (axial regulator YABBY 4-like)
- Solyc01g010240.3
- YABBY1a (axial regulator YABBY1a)
- YABBY1b (axial regulator YABBY1b)
- YABBY2 (YABBY transcription factor)
- YABBY2a (putative axial regulator YABBY 2a)
- YABBY5a (axial regulator YABBY5a)
- YABBY5b (axial regulator YABBY5b)

RNA biosynthesis > transcriptional regulation > C2C2 transcription factor superfamily > transcription factor (DOF) (31):
- Dof22 (Dof zinc finger protein 22)
- LOC101243807 (dof zinc finger protein DOF4.6-like)
- LOC101243956 (cyclic dof factor 1)
- LOC101246611 (dof zinc finger protein DOF3.1)
- LOC101248873 (dof zinc finger protein DOF2.5)
- LOC101250604 (dof zinc finger protein DOF2.4)
- LOC101250661 (dof zinc finger protein DOF5.3)
- LOC101252243 (cyclic dof factor 1-like)
- LOC101252493 (dof zinc finger protein DOF2.1-like)
- LOC101252737 (dof zinc finger protein DOF5.7)
- LOC101253547 (dof zinc finger protein DOF1.7)
- LOC101253882 (dof zinc finger protein DOF5.6-like)
- LOC101255126 (dof zinc finger protein DOF2.4)
- LOC101256250 (dof zinc finger protein DOF5.1)
- LOC101257011 (dof zinc finger protein DOF2.5-like)
- LOC101259641 (dof zinc finger protein DOF2.1)
- LOC101260544 (dof zinc finger protein DOF3.1)
- LOC101260606 (dof zinc finger protein DOF3.4-like)
- LOC101262001 (cyclic dof factor 1)
- LOC101262880 (dof zinc finger protein DOF2.4-like)
- LOC101263619 (dof zinc finger protein DOF5.4)
- LOC101264214 (dof zinc finger protein DOF3.4-like)
- LOC101266004 (dof zinc finger protein DOF4.6)
- LOC101267120 (dof zinc finger protein DOF2.4)
- LOC101267243 (dof zinc finger protein DOF5.6)
- LOC104645845 (dof zinc finger protein DOF1.5)
- Solyc02g077950.3
- Solyc02g077960.3
- Solyc02g078620.1
- Solyc02g090220.3
- Solyc10g009360.4

Identifier: 15.5.1
Parent bin: RNA biosynthesis > transcriptional regulation
Child terms with annotated genes: RNA biosynthesis > transcriptional regulation > C2C2 transcription factor superfamily > transcription factor (BBX-DBB) (8); RNA biosynthesis > transcriptional regulation > C2C2 transcription factor superfamily > transcription factor (BBX-CO) (19); RNA biosynthesis > transcriptional regulation > C2C2 transcription factor superfamily > GATA trancription factor families (30); RNA biosynthesis > transcriptional regulation > C2C2 transcription factor superfamily > transcription factor (YABBY) (9); RNA biosynthesis > transcriptional regulation > C2C2 transcription factor superfamily > transcription factor (DOF) (31)
